Organism: Amycolatopsis echigonensis. Proteins placed by automatic annotation (unreviewed entries).

Sub-pathway: 2,5-dioxopentanoate from D-glucarate
Step 2 of 2: 5-dehydro-4-deoxyglucarate dehydratase (EC 4.2.1.41). Genes: ATK30_7533 (A0A2N3WRV4)
  5-dehydro-4-deoxy-D-glucarate + H(+) = 2,5-dioxopentanoate + CO2 + H2O [RHEA:24608]

Pathway: D-glucarate degradation (carbohydrate acid metabolism) in Amycolatopsis echigonensis.
